One subsystem of Gut microbiome atlas model msp_0523, a genome-scale metabolic model of unclassified Alistipes (metagenomic species pangenome msp_0523): 18 reactions.
The model file names no subsystems; reactions are grouped by the subsystem or pathway that their identifiers have in BiGG, VMH, KEGG or MetaCyc, so a group may be only a fragment of its pathway.

1. serine O-acetyltransferase, EC 2.3.1.30
   Acetyl-CoA + L-Serine => CoA + O-Acetyl-L-serine  (cytosol)

2. L-Serine hydro-lyase (deaminating), EC 4.3.1.17
   L-Serine <=> H2O + Dehydroalanine  (cytosol)

3. L-Cysteine L-homocysteine-lyase (deaminating), EC 4.1.99.1, 4.4.1.1, 4.4.1.8
   H2O + L-Cysteine => NH3 + Pyruvate + H2S  (cytosol)

4. L-Cystine Lysteine-lyase (deaminating), EC 4.4.1.1, 4.4.1.8
   H2O + L-Cystine <=> NH3 + Pyruvate + Thiocysteine  (cytosol)

5. O-Succinyl-L-homoserine succinate-lyase (adding cysteine), EC 2.5.1.48, 4.2.99.9, 2.5.1.-
   H2S + O-Succinyl-L-homoserine => Succinate + H+ + Homocysteine  (cytosol)

6. S-Adenosyl-L-homocysteine hydrolase, EC 3.3.1.1
   Adenosine + Homocysteine => H2O + S-Adenosyl-homocysteine  (cytosol)

7. S-Adenosyl-L-homocysteine homocysteinylribohydrolase, EC 3.2.2.9
   H2O + S-Adenosyl-homocysteine <=> Adenine + S-Ribosylhomocysteine  (cytosol)

8. 5-Methyltetrahydrofolate:L-homocysteine S-methyltransferase, EC 2.1.1.13, 2.1.1.14
   5-Methyltetrahydrofolate + Homocysteine => L-Methionine + Tetrahydrofolate  (cytosol)

9. ATP:L-methione S-adenosyltransferase, EC 2.5.1.6
   H2O + ATP + L-Methionine <=> Phosphate + PPi + S-Adenosyl-L-methionine  (cytosol)

10. S-Adenosyl-L-methionine:DNA (cytosine-5-)-methyltransferase, EC 2.1.1.37
   S-Adenosyl-L-methionine + DNA cytosine => S-Adenosyl-homocysteine + H+ + DNA 5-methylcytosine  (cytosol)

11. L-Cysteine:oxygen oxidoreductase, EC 1.13.11.20
   O2 + L-Cysteine => H+ + 3-Sulfinoalanine  (cytosol)

12. O-Succinyl-L-homoserine succinate-lyase (adding cysteine), EC 2.5.1.48, 4.2.99.9
   H2O + O-Succinyl-L-homoserine => NH3 + Succinate + H+ + 2-Oxobutyrate  (cytosol)

13. O-Acetyl-L-homoserine succinate-lyase (adding cysteine), EC 2.5.1.49, 4.2.99.9
   L-Cysteine + O-Acetyl-L-homoserine <=> Acetate + Cystathionine  (cytosol)

14. 2-hydroxy-3-keto-5-methylthiopentenyl-1-phosphate phophatase, EC 3.1.3.77
   H2O + 2-Hydroxy-3-keto-5-methylthiopentenyl-1-phosphate => Phosphate + H+ + 1,2-dihydroxy-3-keto-5-methylthiopentene  (cytosol)

15. L-cysteate bisulfite-lyase (deaminating), EC 4.4.1.25
   H2O + L-Cysteate => NH3 + Pyruvate + Sulfite  (cytosol)

16. L-Cysteine:2-oxoglutarate aminotransferase, EC 2.6.1.3, 2.6.1.1
   2-Oxoglutarate + L-Cysteine <=> L-Glutamate + Mercaptopyruvate  (cytosol)

17. L-Cysteate:2-oxoglutarate aminotransferase, EC 2.6.1.1
   2-Oxoglutarate + L-Cysteate <=> L-Glutamate + 3-Sulfopyruvate  (cytosol)

18. 3-Sulfino-L-alanine:2-oxoglutarate aminotransferase, EC 2.6.1.1
   L-Glutamate + 3-Sulfinopyruvate => 2-Oxoglutarate + 3-Sulfinoalanine  (cytosol)

Subsystem: Cysteine and methionine metabolism